A KEGG organism pathway
Organism: Zhongshania aliphaticivorans (Prokaryotes > Bacteria > other Gammaproteobacteria > Zhongshania)
Genes are placed on KEGG's reference pathway by orthology. The organism may not use every step.
Only part of this genome's gene assignments is listed here.

Reaction sequence 1 (genes listed for only part of it)
Step 1: D-Mannose => D-Mannose 6-phosphate. Reaction R01326.
Step 2: D-Mannose 6-phosphate <=> D-Mannose 1-phosphate (R01818, EC 5.4.2.8). Catalysed by phosphomannomutase: AZF00_02315; phosphomannomutase / phosphoglucomutase: AZF00_17705.
Step 3: D-Mannose 1-phosphate => GDP-mannose. GTP + D-Mannose 1-phosphate <=> Diphosphate + GDP-mannose (R00885, EC 2.7.7.13). Catalysed by mannose-1-phosphate guanylyltransferase: cpsB (AZF00_01190).

Further reactions
- D-Fructose => D-Fructose 6-phosphate. ATP + D-Fructose <=> ADP + D-Fructose 6-phosphate (R00760, EC 2.7.1.4). Catalysed by fructokinase: AZF00_13060, AZF00_14455.
- D-Fructose 1,6-bisphosphate => D-Fructose 6-phosphate. D-Fructose 1,6-bisphosphate + H2O <=> D-Fructose 6-phosphate + Orthophosphate (R00762, EC 3.1.3.11). Catalysed by fructose-1,6-bisphosphatase I: AZF00_01280.
- D-Fructose 1,6-bisphosphate <=> D-Glyceraldehyde 3-phosphate. D-Fructose 1,6-bisphosphate <=> Glycerone phosphate + D-Glyceraldehyde 3-phosphate (R01068, EC 4.1.2.13). Catalysed by fructose-bisphosphate aldolase, class II: AZF00_01350.
- D-Glyceraldehyde 3-phosphate <=> Glycerone phosphate (R01015, EC 5.3.1.1). Catalysed by triosephosphate isomerase (TIM): AZF00_03455.
- D-Fructose 1-phosphate <=> Glycerone phosphate + D-Glyceraldehyde (R02568, EC 4.1.2.13). Catalysed by fructose-bisphosphate aldolase, class II: AZF00_01350.
- L-Fuculose 1-phosphate => (S)-Lactaldehyde + Glycerone phosphate. L-Fuculose 1-phosphate <=> Glycerone phosphate + (S)-Lactaldehyde (R02262, EC 4.1.2.17). Catalysed by L-fuculose-phosphate aldolase: AZF00_11955.
- Mannitol <=> D-Fructose. Mannitol + NAD+ <=> D-Fructose + NADH + H+ (R00868, EC 1.1.1.67). Catalysed by mannitol 2-dehydrogenase: AZF00_13065.

This pathway is Fructose and mannose metabolism - Zhongshania aliphaticivorans.
KEGG pathway zal00051
Class: Metabolism > Carbohydrate metabolism
